MapMan bin: External stimuli response > pathogen > pattern-triggered immunity (PTI) network > bacterial elicitor response > FLS2-BAK1 flagellin receptor complex > flagellin receptor protein kinase component (FLS2)
Species: Beta vulgaris subsp. vulgaris
Database: MapMan bin assignment (MapMan store resource 534)
Identifier: 26.9.1.1.1.1
Parent bin: External stimuli response > pathogen > pattern-triggered immunity (PTI) network > bacterial elicitor response > FLS2-BAK1 flagellin receptor complex

Genes assigned to this bin (1):
- bv_002600_mhch
